Organism: Physcomitrium patens
Source: MapMan bin assignment (PLAZA 5.0)

Genes assigned to this bin (6):
- LOC112291102 (putative beta-1,3-galactosyltransferase 13)
- LOC112291751 (putative beta-1,3-galactosyltransferase 2)
- LOC112282351 (beta-1,6-galactosyltransferase GALT31A)
- LOC112294520 (putative beta-1,3-galactosyltransferase 14)
- LOC112283759 (beta-1,6-galactosyltransferase GALT31A)
- Pp3c17_13270

MapMan bin: Cell wall organisation > hemicellulose > arabinogalactan > biosynthesis > beta-1,3-galactosyltransferase
Identifier: 21.2.5.1.1
Parent bin: Cell wall organisation > hemicellulose > arabinogalactan > biosynthesis
